Organism: Caenorhabditis elegans

Inferred computationally, by protein orthology, from the curated human pathway; names of forms and residue numbers follow that pathway's proteins.

Steps (the source gives no order):

Reaction 1: Ral-GDS binds to Ras-GTP
Equation: rgl-1 [cytosol] + p21 RAS:GTP [plasma membrane] -> Ras-GTP:RalGDS complex [plasma membrane]
Where:
  p21 RAS:GTP = complex of mature p21 RAS, GTP
  mature p21 RAS = any of S-Farn-Me-PalmS KRAS4A (let-60), S-Farn-Me PalmS NRAS (let-60), S-Farn-Me-2xPalmS HRAS (let-60), S-Farn-Me KRAS4B (let-60)
  S-Farn-Me-PalmS KRAS4A (let-60): with S-farnesyl-L-cysteine methyl ester at 186, S-palmitoyl-L-cysteine at 180
  S-Farn-Me PalmS NRAS (let-60): with S-farnesyl-L-cysteine methyl ester at 186, S-palmitoyl-L-cysteine at 181
  S-Farn-Me-2xPalmS HRAS (let-60): with S-farnesyl-L-cysteine methyl ester at 186, S-palmitoyl-L-cysteine at 181, S-palmitoyl-L-cysteine at 184
  S-Farn-Me KRAS4B (let-60): with S-farnesyl-L-cysteine methyl ester at 185
  Ras-GTP:RalGDS complex = complex of rgl-1, p21 RAS:GTP
PMID: 7972015

Reaction 2: p38 MAPK phosphorylates MAPKAPK2, MAPKAPK3
Equation: 2 ATP + MAPKAP kinase -> 2 ADP + p-S272,T222,T334-MAPKAPK2, p-S,2T-MAPKAPK3
Takes place in: cytosol
Catalysed by: Phospho-MAP kinase p38 (Mg2+ cofactor), protein serine/threonine kinase activity (EC 2.7.11.-)
Where:
  MAPKAP kinase = any of Homologues of MAPKAPK2, MAPKAPK3 (mak-2)
  Homologues of MAPKAPK2 = any of MAPKAPK2 (mak-1), MAPKAPK2 (mak-2)
  p-S272,T222,T334-MAPKAPK2, p-S,2T-MAPKAPK3 = any of Homologues of p-S272,T222,T334-MAPKAPK2, p-S,2T-MAPKAPK3 (mak-2)
  Homologues of p-S272,T222,T334-MAPKAPK2 = any of p-S272,T222,T334-MAPKAPK2 (mak-1), p-S272,T222,T334-MAPKAPK2 (mak-2)
  p-S272,T222,T334-MAPKAPK2 (mak-1): with O-phospho-L-threonine at 222, O-phospho-L-serine at 272, O-phospho-L-threonine at 334
  p-S272,T222,T334-MAPKAPK2 (mak-2): with O-phospho-L-threonine at 222, O-phospho-L-serine at 272, O-phospho-L-threonine at 334
  p-S,2T-MAPKAPK3 (mak-2): with 2 x O-phospho-L-threonine, O-phospho-L-serine
  Phospho-MAP kinase p38 (Mg2+ cofactor) = complex of p-p38 MAPK alpha/beta, Mg2+
  p-p38 MAPK alpha/beta = any of Homologues of p-T180,Y182-MAPK11, p-T180,Y182-MAPK14 (pmk-1)
  Homologues of p-T180,Y182-MAPK11 = any of p-T180,Y182-MAPK11 (pmk-3), p-T180,Y182-MAPK11 (pmk-1), p-T180,Y182-MAPK11 (pmk-2)
  p-T180,Y182-MAPK11 (pmk-3): with O-phospho-L-threonine at 180, O4'-phospho-L-tyrosine at 182
  p-T180,Y182-MAPK11 (pmk-1): with O-phospho-L-threonine at 180, O4'-phospho-L-tyrosine at 182
  p-T180,Y182-MAPK11 (pmk-2): with O-phospho-L-threonine at 180, O4'-phospho-L-tyrosine at 182
  p-T180,Y182-MAPK14 (pmk-1): with O-phospho-L-threonine at 180, O4'-phospho-L-tyrosine at 182
PMID: 8846784
Follows, from another pathway: p38 MAPK activation by VEGFR
Leads on, in another pathway, to: p-MAPK2/3 phosphorylates HSP27

Members (7): let-60, mak-1, mak-2, pmk-1, pmk-2, pmk-3, rgl-1

Name of the pathway: p38MAPK events
Reactome R-CEL-171007

Part of: Signalling to RAS

PMID: 9733710, 9297626, 9528766